Organism: Xenopus tropicalis

Inferred computationally, by protein orthology, from the curated human pathway; names of forms and residue numbers follow that pathway's proteins.

Steps in order:

Reaction 1: PHLDA1 binds AURKA
AURKA + PHLDA1 => AURKA:PHLDA1
Takes place in: cytosol
Where:
  AURKA:PHLDA1 = complex of AURKA, PHLDA1
References, PMID: 21807936, 11039908
Next: step 2

Reaction 2: AURKA phosphorylates PHLDA1
ATP + AURKA:PHLDA1 => ADP + AURKA + phospho-phlda1
Takes place in: cytosol
Enzyme or catalyst: AURKA:PHLDA1, protein serine/threonine kinase activity (active unit: AURKA) (EC 2.7.11.-)
Where:
  phospho-phlda1: with O-phospho-L-serine at 95
References, PMID: 11369516, 26239656, 24954507, 17024176, 21807936, 12384558, 18597688, 11039908, 18641796, 23928855, 25238247

Members (2): aurka, phlda1

Pathway: Interaction between PHLDA1 and AURKA
Reactome R-XTR-8854521

Part of: G2/M Transition

References, PMID: 21807936